Glycine biosynthesis in Nocardia nova SH22a

Class: Amino-acid biosynthesis. Proteins placed by automatic annotation (unreviewed entries).

Sub-pathway: glycine from L-serine
Step 1 of 1: glycine hydroxymethyltransferase (EC 2.1.2.1). Genes: glyA1 (NONO_c62640, W5TPG6), glyA2 (NONO_c65460, W5TVV7)
  (6R)-5,10-methylene-5,6,7,8-tetrahydrofolate + glycine + H2O = (6S)-5,6,7,8-tetrahydrofolate + L-serine [RHEA:15481]
